Pathway: Phenylalanine, tyrosine and tryptophan biosynthesis - Acholeplasma oculi
KEGG pathway aoc00400
Organism: Acholeplasma oculi (Prokaryotes > Bacteria > Mycoplasmatota > Acholeplasma)
The steps and any description are KEGG's general ones. This genome's genes are matched to them by orthology.
Class: Metabolism > Amino acid metabolism

[Shikimate pathway, phosphoenolpyruvate + erythrose-4P => chorismate (module M00022, partly present)]
Step 1: Phosphoenolpyruvate + D-Erythrose 4-phosphate => 2-Dehydro-3-deoxy-D-arabino-heptonate 7-phosphate. Phosphoenolpyruvate + D-Erythrose 4-phosphate + H2O <=> 2-Dehydro-3-deoxy-D-arabino-heptonate 7-phosphate + Orthophosphate (R01826, EC 2.5.1.54). Catalysed by 3-deoxy-7-phosphoheptulonate synthase: aroF (Aocu_12510).
Step 2: 2-Dehydro-3-deoxy-D-arabino-heptonate 7-phosphate => 3-Dehydroquinate. 2-Dehydro-3-deoxy-D-arabino-heptonate 7-phosphate <=> 3-Dehydroquinate + Orthophosphate (R03083, EC 4.2.3.4). Catalysed by 3-dehydroquinate synthase: aroB (Aocu_12490).
Step 3: 3-Dehydroquinate <=> 3-Dehydroshikimate. 3-Dehydroquinate <=> 3-Dehydroshikimate + H2O (R03084, EC 4.2.1.10). Catalysed by 3-dehydroquinate dehydratase II: aroQ (Aocu_10000).
Step 4: 3-Dehydroshikimate <=> Shikimate. Reaction R02413. No gene is listed for this step.
Step 5: Shikimate => Shikimate 3-phosphate. ATP + Shikimate <=> ADP + Shikimate 3-phosphate (R02412, EC 2.7.1.71). Catalysed by shikimate kinase: aroK (Aocu_10010).
Step 6: Shikimate 3-phosphate <=> 5-O-(1-Carboxyvinyl)-3-phosphoshikimate. Phosphoenolpyruvate + Shikimate 3-phosphate <=> Orthophosphate + 5-O-(1-Carboxyvinyl)-3-phosphoshikimate (R03460, EC 2.5.1.19). Catalysed by 3-phosphoshikimate 1-carboxyvinyltransferase: aroA (Aocu_12480).
Step 7: 5-O-(1-Carboxyvinyl)-3-phosphoshikimate => Chorismate. 5-O-(1-Carboxyvinyl)-3-phosphoshikimate <=> Chorismate + Orthophosphate (R01714, EC 4.2.3.5). Catalysed by chorismate synthase: aroC (Aocu_12450).

[Further reactions]
* Indoleglycerol phosphate <=> L-Tryptophan. L-Serine + Indoleglycerol phosphate <=> L-Tryptophan + D-Glyceraldehyde 3-phosphate + H2O (R02722, EC 4.2.1.20). Catalysed by tryptophan synthase beta chain: trpB (Aocu_00740).
* Prephenate => Phenylpyruvate. Prephenate <=> Phenylpyruvate + H2O + CO2 (R01373, EC 4.2.1.51). Catalysed by prephenate dehydratase: pheA (Aocu_02130).
* Prephenate <=> 3-(4-Hydroxyphenyl)pyruvate. Prephenate + NAD+ <=> 3-(4-Hydroxyphenyl)pyruvate + CO2 + NADH + H+ (R01728, EC 1.3.1.12). Catalysed by prephenate dehydrogenase: tyrA (Aocu_12500).
* L-Arogenate => L-Phenylalanine. L-Arogenate <=> L-Phenylalanine + H2O + CO2 (R00691, EC 4.2.1.51). Catalysed by prephenate dehydratase: pheA.
* Indoleglycerol phosphate <=> Indole. Indoleglycerol phosphate <=> Indole + D-Glyceraldehyde 3-phosphate (R02340, EC 4.2.1.20). Catalysed by tryptophan synthase beta chain: trpB.
* Indole => L-Tryptophan. L-Serine + Indole <=> L-Tryptophan + H2O (R00674, EC 4.2.1.20). Catalysed by tryptophan synthase beta chain: trpB.
